Riboflavin biosynthesis in Actibacterium atlanticum

Class: Cofactor biosynthesis. Proteins placed by automatic annotation (unreviewed entries).

Sub-pathway: 2-hydroxy-3-oxobutyl phosphate from D-ribulose 5-phosphate
Step 1 of 1: 3,4-dihydroxy-2-butanone-4-phosphate synthase (EC 4.1.99.12). Genes: ribB (ATO10_11322, A0A058ZIQ1)
  D-ribulose 5-phosphate = (2S)-2-hydroxy-3-oxobutyl phosphate + formate + H(+) [RHEA:18457]

Sub-pathway: 5-amino-6-(D-ribitylamino)uracil from GTP
Step 1 of 4: GTP cyclohydrolase II (EC 3.5.4.25). Genes: ribA (ATO10_08487, A0A058ZLB8)
  GTP + 4 H2O = 2,5-diamino-6-hydroxy-4-(5-phosphoribosylamino)-pyrimidine + formate + 2 phosphate + 3 H(+) [RHEA:23704]
Step 2 of 4: diaminohydroxyphosphoribosylaminopyrimidine deaminase (EC 3.5.4.26); 5-amino-6-(5-phosphoribosylamino)uracil reductase (EC 1.1.1.193). Genes: ATO10_11347 (A0A058ZIQ5)
  2,5-diamino-6-hydroxy-4-(5-phosphoribosylamino)-pyrimidine + H2O + H(+) = 5-amino-6-(5-phospho-D-ribosylamino)uracil + NH4(+) [RHEA:21868]
  5-amino-6-(5-phospho-D-ribitylamino)uracil + NADP(+) = 5-amino-6-(5-phospho-D-ribosylamino)uracil + NADPH + H(+) [RHEA:17845]

Sub-pathway: riboflavin from 2-hydroxy-3-oxobutyl phosphate and 5-amino-6-(D-ribitylamino)uracil
Step 1 of 2: 6,7-dimethyl-8-ribityllumazine synthase (EC 2.5.1.78). Genes: ribH (ATO10_11317, A0A058ZIU5), ribH (ATO10_04642, A0A058ZMV5)
  (2S)-2-hydroxy-3-oxobutyl phosphate + 5-amino-6-(D-ribitylamino)uracil = 6,7-dimethyl-8-(1-D-ribityl)lumazine + phosphate + 2 H2O + H(+) [RHEA:26152]
